One subsystem of AGORA2 Prevotella timonensis 4401737, a genome-scale metabolic model of Prevotella timonensis 4401737, version 2.01: 8 reactions and 5 genes.
Reactions are grouped by the subsystem they have in other AGORA2 strains.

- apoprotein + CoA => acyl carrier protein + H+ + adenosine 3,5-bismonophosphate(4-) in the cytoplasm. acyl-carrier protein synthase (EC 2.7.8.7), encoded by g.207241.CDS.1296. MetaNetX MNXR81542.
- ATP + (R)-Pantothenate => D-4-Phosphopantothenate + ADP + H+ in the cytoplasm. Pantothenate Kinase (EC 2.7.1.33), encoded by g.207241.CDS.1219. Rhea 16376; KEGG R03018; MetaNetX MNXR103050.
- D-4-Phosphopantothenate + ATP + L-cysteine => N-((R)-4-Phosphopantothenoyl)-L-cysteine + AMP + H+ + Diphosphate in the cytoplasm. Phosphopantothenate-Cysteine Ligase (EC 6.3.2.-, 6.3.2.5), no gene assigned. Rhea 25159; KEGG R04230; MetaNetX MNXR103120.
- N-((R)-4-Phosphopantothenoyl)-L-cysteine + H+ => CO2 + Pantetheine 4-phosphate in the cytoplasm. Phosphopantothenoylcysteine Decarboxylase (EC 4.1.1.36), no gene assigned. Rhea 16796; KEGG R03269; MetaNetX MNXR103098.
- ATP + H+ + Pantetheine 4-phosphate => Dephospho-CoA + Diphosphate in the cytoplasm. Phosphopantetheine Adenylyltransferase (Ec 2.7.7.3), encoded by g.207241.CDS.1495. MetaNetX MNXR4514.
- ATP + Dephospho-CoA => ADP + CoA + H+ in the cytoplasm. Dephospho Coenzyme A Kinase (EC 2.7.1.24), encoded by g.207241.CDS.925. Rhea 18248; KEGG R00130; MetaNetX MNXR97762.
- 2-Dehydropantoate <=> 3-methyl-2-oxobutanoate + formaldehyde in the cytoplasm. 2 dehydropantoate formaldehyde lyase 3 methyl 2 oxobutanoate forming, encoded by g.207241.CDS.1391. MetaNetX MNXR7147.
- 3-methyl-2-oxobutanoate + H2O + 5,10-Methylenetetrahydrofolate => 2-Dehydropantoate + 5,6,7,8-Tetrahydrofolate in the cytoplasm. 3-methyl-2-oxobutanoate hydroxymethyltransferase (EC 2.1.2.11), encoded by g.207241.CDS.1391. MetaNetX MNXR3626.

Subsystem: CoA synthesis